Activation of APC/C and APC/C:Cdc20 mediated degradation of mitotic proteins

Organism: Canis familiaris
Source: Reactome R-CFA-176814; GO: anaphase-promoting complex-dependent catabolic process (GO:0031145)

Inferred computationally, by protein orthology, from the curated human pathway; names of forms and residue numbers follow that pathway's proteins.

References, PMID: 15678131

Part of: APC/C-mediated degradation of cell cycle proteins
Child pathways:
- Phosphorylation of the APC/C
- APC/C:Cdc20 mediated degradation of mitotic proteins

Members (sub-pathways included) (64): A0A8I3NMS6, A0A8I3NUE4, A0A8I3P6M7, A0A8I3PFZ3, A0A8I3PJW0, ADRM1, ANAPC1, ANAPC10, ANAPC11, ANAPC15, ANAPC16, ANAPC4, ANAPC5, ANAPC7, BUB1B, BUB3, CCNA1, CCNA2, CCNB1, CDC16, CDC20, CDC26, CDC27, CDK1, GFRA3, LOC100686569, LOC119876769, MAD2L1, NEK2, PLK1, PSMA1, PSMA2, PSMA3, PSMA4, PSMA5, PSMA7, PSMB1, PSMB2, PSMB3, PSMB5, PSMB6, PSMB7, PSMC1, PSMC2, PSMC3, PSMC4, PSMC5, PSMC6, PSMD1, PSMD11, PSMD12, PSMD13, PSMD2, PSMD3, PSMD6, PSMD7, PSMD8, PTTG1, RPS27A, TMEM210, UBA52, UBE2C, UBE2E1, UBE2S